Glyoxylate and dicarboxylate metabolism in Pantoea rodasii

Class: Carbohydrate metabolism. Proteins placed by automatic annotation (unreviewed entries).

Member: 2-dehydro-3-deoxy-phosphogluconate aldolase (EC 4.1.2.14). Genes: PRCB_05565 (A0A2M9WF49)
  2-dehydro-3-deoxy-6-phospho-D-gluconate = D-glyceraldehyde 3-phosphate + pyruvate [RHEA:17089]
